Sealing of the nuclear envelope (NE) by ESCRT-III

Organism: Gallus gallus
Source: Reactome R-GGA-9668328

Inferred computationally, by protein orthology, from the curated human pathway; names of forms and residue numbers follow that pathway's proteins.

Evidence (PubMed): 29119545, 27703243

Part of: Nuclear Envelope (NE) Reassembly

Steps in order:

Reaction 1: SPAST (spastin) binds the IST1 subunit of ESCRT-III at the sites of microtubule attachment to chromatin
Equation: SPAST [cytosol] + LEM2D:ESCRT-III:IST1:CC2D1B [nuclear envelope] → LEM2D:ESCRT-III:IST1:CC2D1B:SPAST [nuclear envelope]
Where:
  LEM2D:ESCRT-III:IST1:CC2D1B = complex of LEMD2:ESCRT-III:IST1, Ghost homologue of CC2D1B
  LEMD2:ESCRT-III:IST1 = complex of ESCRT-III, IST1, Ghost homologue of LEMD2
  ESCRT-III = complex of CHMP4, CHMP2, CHMP7, CHMP6, CHMP3
  CHMP4 = any of CHMP4B, CHMP4C
  CHMP2 = any of CHMP2A, CHMP2B
  LEM2D:ESCRT-III:IST1:CC2D1B:SPAST = complex of SPAST, LEM2D:ESCRT-III:IST1:CC2D1B
Evidence (PubMed): 26040712
Followed by: step 2

Reaction 2: VPS4 binds ESCRT-III assemblies at nuclear envelope (NE) fenestrations
Equation: VPS4A [cytosol] + LEM2D:ESCRT-III:IST1:CC2D1B:SPAST [nuclear envelope] → LEM2D:ESCRT-III:IST1:CC2D1B:SPAST:VPS4A [nuclear envelope]
Where:
  LEM2D:ESCRT-III:IST1:CC2D1B:SPAST:VPS4A = complex of VPS4A, LEM2D:ESCRT-III:IST1:CC2D1B:SPAST
Evidence (PubMed): 26040712

Genes (10): CHMP2A, CHMP2B, CHMP3, CHMP4B, CHMP4C, CHMP6, CHMP7, IST1, SPAST, VPS4A